Coenzyme metabolism > tetrapyrrol biosynthesis > uroporphyrinogen III formation > uroporphyrinogen III synthase
Acer truncatum, MapMan bin assignment (PLAZA 5.0)

Identifier: 7.12.2.3
Parent bin: Coenzyme metabolism > tetrapyrrol biosynthesis > uroporphyrinogen III formation

Genes assigned to this bin (2):
- Atru.chr13.629
- Atru.chr13.633
